# Homologous recombination - Haliotis rubra (blacklip abalone)
KEGG pathway hrj03440
Organism: Haliotis rubra (blacklip abalone) (Eukaryotes > Animals > other Protostomes > Mollusks)
Projected from a reference pathway through KEGG orthologs, so not all of it need apply to this organism.
Class: Genetic Information Processing > Replication and repair

Homologous recombination (HR) is essential for the accurate repair of DNA double-strand breaks (DSBs), potentially lethal lesions. HR takes place in the late S-G2 phase of the cell cycle and involves the generation of a single-stranded region of DNA, followed by strand invasion, formation of a Holliday junction, DNA synthesis using the intact strand as a template, branch migration and resolution. It is investigated that RecA/Rad51 family proteins play a central role. The breast cancer susceptibility protein Brca2 and the RecQ helicase BLM (Bloom syndrome mutated) are tumor suppressors that maintain genome integrity, at least in part, through HR.

[Interactions and regulation (reference wiring, genes placed by orthology)]
* 124266222 [RAD50] binds 124291727 [MRE11] and 124258729 [RBBP8].
* 124266222 [RAD50] is linked to 124259427 [NBN] (relation type not given).
* 124258729 [RBBP8] binds 124291727 [MRE11].
* 124271423 [BRIP1] binds 124278635 [TOPBP1].
* 124258514 [BABAM] binds 124287380 [BRE] and 124279956 [BRCC3].
* 124258514 [BABAM] is linked to 124281916 [UIMC1] (relation type not given).
* 124268132 [SYCP3]/124275382 [SYCP3] inhibits 124257334 [BRCA2].
* 124257334 [BRCA2] binds 124278642 [SHFM1].

[Genes]
* 124281808: single-stranded DNA-binding protein, mitochondrial-like isoform X1 [K03111]
* 124266222: DNA repair protein RAD50-like isoform X1 [K10866; EC 3.6.-.-]
* 124291727: LOW QUALITY PROTEIN: double-strand break repair protein MRE11-like [K10865]
* 124259427: LOW QUALITY PROTEIN: nibrin-like [K10867]
* 124277804: LOW QUALITY PROTEIN: serine-protein kinase ATM-like [K04728; EC 2.7.11.1]
* 124261800: BRCA1-associated RING domain protein 1-like isoform X1 [K10683]
* 124258729: uncharacterized protein LOC124258729 [K20773; EC 3.1.-.-]
* 124271423: Fanconi anemia group J protein homolog [K15362; EC 5.6.2.3]
* 124278635: LOW QUALITY PROTEIN: DNA topoisomerase 2-binding protein 1-like [K10728]
* 124281916: uncharacterized protein LOC124281916 isoform X1 [K20775]
* 124258514: BRISC and BRCA1-A complex member 1-like [K20776]
* 124287380: BRISC and BRCA1-A complex member 2-like [K12173]
* 124279956: lys-63-specific deubiquitinase BRCC36-like [K11864; EC 3.4.19.-]
* 124257334: LOW QUALITY PROTEIN: uncharacterized protein LOC124257334 [K08775]
* 124278642: 26S proteasome complex subunit SEM1-like [K10881]
* 124268132: LOW QUALITY PROTEIN: synaptonemal complex protein 3-like [K19528]
* 124275382: synaptonemal complex protein 3-like [K19528]
* 124277642: LOW QUALITY PROTEIN: replication protein A 70 kDa DNA-binding subunit-like [K07466]
* 124285931: LOW QUALITY PROTEIN: replication protein A 32 kDa subunit-like [K10739]
* 124253485: replication protein A 14 kDa subunit-like [K10740]
* 124289893: DNA repair protein RAD51 homolog 1 [K04482]
* 124253253: LOW QUALITY PROTEIN: DNA repair and recombination protein rhm52-like [K10873]
* 124260551: DNA repair protein RAD51 homolog 2-like [K10869]
* 124284734: DNA repair protein RAD51 homolog 3-like [K10870]
* 124267749: DNA repair protein RAD51 homolog 4-like [K10871]
* 124269840: DNA repair protein XRCC2-like [K10879]
* 124285429: DNA repair protein XRCC3-like isoform X1 [K10880]
* 124284039: DNA repair and recombination protein RAD54-like [K10875; EC 5.6.2.-]
* 124288883: DNA repair and recombination protein RAD54B-like isoform X1 [K10877; EC 5.6.2.-]
* 124270372: LOW QUALITY PROTEIN: DNA polymerase delta catalytic subunit-like [K02327; EC 2.7.7.7]
* 124264070: DNA polymerase delta subunit 2-like [K02328]
* 124273265: LOW QUALITY PROTEIN: DNA polymerase delta subunit 3-like [K03504]
* 124280860: DNA polymerase delta subunit 4-like [K03505]
* 124279848: Bloom syndrome protein homolog [K10901; EC 5.6.2.4]
* 124278021: DNA topoisomerase 3-alpha-like [K03165; EC 5.6.2.1]
* 124289410: LOW QUALITY PROTEIN: DNA topoisomerase 3-alpha-like [K03165; EC 5.6.2.1]
* 124268690: DNA topoisomerase 3-beta-1-like [K03165; EC 5.6.2.1]
* 124255262: crossover junction endonuclease MUS81-like [K08991; EC 3.1.22.-]
